MapMan bin: Lipid metabolism > phytosterol biosynthesis > plant sterol pathway > sterol C-24 methyltransferase
Species: Oryza alta
Database: MapMan bin assignment (PLAZA 5.0)
Identifier: 5.5.1.1
Parent bin: Lipid metabolism > phytosterol biosynthesis > plant sterol pathway

Genes assigned to this bin (5):
GWHGAZTO090211, GWHGAZTO027246, GWHGAZTO077110, GWHGAZTO000379, GWHGAZTO022009
